Protein lipoylation via endogenous pathway in Sphingomonas crocodyli

Class: Protein modification. Proteins placed by automatic annotation (unreviewed entries).

Sub-pathway: protein N(6)-(lipoyl)lysine from octanoyl-[acyl-carrier-protein]
Step 1 of 2: lipoyl(octanoyl) transferase (EC 2.3.1.181). Genes: lipB (EOD43_20075, A0A437LWB9)
  octanoyl-[ACP] + L-lysyl-[protein] = N(6)-octanoyl-L-lysyl-[protein] + holo-[ACP] + H(+) [RHEA:17665]
Step 2 of 2: lipoyl synthase (EC 2.8.1.8). Genes: lipA (EOD43_09245, A0A437M8I6)
  [[Fe-S] cluster scaffold protein carrying a second [4Fe-4S](2+) cluster] + N(6)-octanoyl-L-lysyl-[protein] + 2 oxidized [2Fe-2S]-[ferredoxin] + 2 S-adenosyl-L-methionine + 4 H(+) = [[Fe-S] cluster scaffold protein] + N(6)-[(R)-dihydrolipoyl]-L-lysyl-[protein] + 4 Fe(3+) + 2 hydrogen sulfide + 2 5'-deoxyadenosine + 2 L-methionine + 2 reduced [2Fe-2S]-[ferredoxin] [RHEA:16585]
